# RNA biosynthesis > transcriptional regulation > transcription factor (ARR-B)

Organism: Setaria viridis
Source: MapMan bin assignment (PLAZA 5.0)

Genes assigned to this bin (8):
LOC117836532 LOC117838394 LOC117841389 LOC117843690 LOC117851512 LOC117853052 LOC117856943 Sevir.4G207301

Identifier: 15.5.23
Parent bin: RNA biosynthesis > transcriptional regulation
